CDP-diacylglycerol biosynthesis in Lysinibacillus telephonicus

Class: Phospholipid metabolism. Proteins placed by automatic annotation (unreviewed entries).

Sub-pathway: CDP-diacylglycerol from sn-glycerol 3-phosphate
Step 3 of 3: phosphatidate cytidylyltransferase (EC 2.7.7.41). Genes: EKG35_03780 (A0A431UVY9)
  a 1,2-diacyl-sn-glycero-3-phosphate + CTP + H(+) = a CDP-1,2-diacyl-sn-glycerol + diphosphate [RHEA:16229]
